One subsystem of Path2Models BMID000000140464, a genome-scale metabolic model of Plasmodium knowlesi (strain H): 17 reactions and 6 genes.
The model assigns no subsystems; reactions are grouped by the KEGG pathway of their KEGG reaction, so a group may be only a fragment of its pathway. Arrows are two-way because the pipeline did not curate directions.

1. dihydrofolate:NAD+ oxidoreductase, EC 1.5.1.3
   H(+) + NADH(2-) + folate <-> dihydrofolate(2-) + NAD(+)  (intracellular)
   Genes: PKNH_0509600

2. 5,6,7,8-tetrahydrofolate:NAD+ oxidoreductase, EC 1.5.1.3
   H(+) + NADH(2-) + dihydrofolate(2-) <-> (6S)-5,6,7,8-tetrahydrofolate + NAD(+)  (intracellular)
   Genes: PKNH_0509600

3. 5,6,7,8-tetrahydrofolate:NAD+ oxidoreductase, EC 1.5.1.3
   2 H(+) + 2 NADH(2-) + folate <-> (6S)-5,6,7,8-tetrahydrofolate + 2 NAD(+)  (intracellular)
   Genes: PKNH_0509600

4. 5,6,7,8-tetrahydrofolate:NADP+ oxidoreductase, EC 1.5.1.3
   H(+) + dihydrofolate(2-) + NADPH <-> NADP(+) + (6S)-5,6,7,8-tetrahydrofolate  (intracellular)
   Genes: PKNH_0509600

5. dihydrofolate:NADP+ oxidoreductase, EC 1.5.1.3
   H(+) + NADPH + folate <-> dihydrofolate(2-) + NADP(+)  (intracellular)
   Genes: PKNH_0509600

6. 5,6,7,8-tetrahydrofolate:NADP+ oxidoreductase, EC 1.5.1.3
   2 H(+) + 2 NADPH + folate <-> 2 NADP(+) + (6S)-5,6,7,8-tetrahydrofolate  (intracellular)
   Genes: PKNH_0509600

7. chorismate:L-glutamine aminotransferase, EC 2.6.1.85
   chorismate(2-) + L-glutamine zwitterion <-> 4-amino-4-deoxychorismate(1-) + L-glutamate  (intracellular)
   Genes: PKNH_0720400

8. ATP:2-amino-4-hydroxy-6-hydroxymethyl-7,8-dihydropteridine 6'-pyrophosphotransferase, EC 2.7.6.3
   H(+) + 2-Amino-4-hydroxy-6-hydroxymethyl-7,8-dihydropteridine diphosphate + AMP <-> ATP + 2-amino-6-(hydroxymethyl)-7,8-dihydropteridin-4-ol  (intracellular)
   Genes: PKNH_1429900

9. 2-amino-4-hydroxy-6-hydroxymethyl-7,8-dihydropteridine:4-aminobenzoate 2-amino-4-hydroxydihydropteridine-6-methenyltransferase, EC 2.5.1.15
   H2O + 7,8-dihydropteroate <-> 4-aminobenzoate + 2-amino-6-(hydroxymethyl)-7,8-dihydropteridin-4-ol  (intracellular)
   Genes: PKNH_1429900

10. 2-amino-4-hydroxy-6-hydroxymethyl-7,8-dihydropteridine-diphosphate:4-aminobenzoate 2-amino-4-hydroxydihydropteridine-6-methenyltransferase, EC 2.5.1.15
   2-Amino-4-hydroxy-6-hydroxymethyl-7,8-dihydropteridine diphosphate + 4-aminobenzoate <-> diphosphate(3-) + 7,8-dihydropteroate  (intracellular)
   Genes: PKNH_1429900

11. GTP 8,9-hydrolase, EC 3.5.4.16
   H(+) + H2O + GTP <-> Formamidopyrimidine nucleoside triphosphate  (intracellular)
   Genes: PKNH_1443200

12. formamidopyrimidine nucleoside triphosphate amidohydrolase, EC 3.5.4.16
   H2O + Formamidopyrimidine nucleoside triphosphate <-> 2 H(+) + formate + triaminopyrimidine triphosphate  (intracellular)
   Genes: PKNH_1443200

13. 2,5-Diaminopyrimidine nucleoside triphosphate mutase, EC 3.5.4.16
   H(+) + triaminopyrimidine triphosphate <-> 2,5-Diamino-6-(5'-triphosphoryl-3',4'-trihydroxy-2'-oxopentyl)- amino-4-oxopyrimidine  (intracellular)
   Genes: PKNH_1443200

14. 2-Amino-4-hydroxy-6-(erythro-1,2,3-trihydroxypropyl) dihydropteridine triphosphate hydrolase, EC 3.5.4.16
   H(+) + H2O + 7,8-dihydroneopterin 3'-triphosphate(4-) <-> 2,5-Diamino-6-(5'-triphosphoryl-3',4'-trihydroxy-2'-oxopentyl)- amino-4-oxopyrimidine  (intracellular)
   Genes: PKNH_1443200

15. 2-Amino-4-hydroxy-6-(erythro-1,2,3-trihydroxypropyl) dihydropteridine triphosphate phosphohydrolase (alkaline optimum), EC 3.1.3.1
   3 H2O + 7,8-dihydroneopterin 3'-triphosphate(4-) <-> 2 H(+) + 3 phosphate + 7,8-dihydroneopterin  (intracellular)
   Genes: PKNH_0710300

16. 2-amino-4-hydroxy-6-(erythro-1,2,3-trihydroxypropyl) dihydropteridine triphosphate lyase, EC 4.2.3.12
   H(+) + triphosphate(4-) + 6-pyruvoyl-5,6,7,8-tetrahydropterin <-> H(+) + 7,8-dihydroneopterin 3'-triphosphate(4-)  (intracellular)
   Genes: PKNH_1121800

17. 7,8-dihydroneopterin 3'-triphosphate acetaldehyde-lyase (6-carboxy-5,6,7,8-tetrahydropterin and triphosphate-forming), EC 4.1.2.50
   H(+) + H2O + 7,8-dihydroneopterin 3'-triphosphate(4-) <-> 2 H(+) + 6-carboxy-5,6,7,8-tetrahydropterin + triphosphate(4-) + acetaldehyde  (intracellular)
   Genes: PKNH_1121800

Subsystem: Folate biosynthesis